SELL: predicted functional interactions
Reactome functional interaction network. Organism: Homo sapiens.

SELL has a predicted functional interaction (classifier score) with ICAM3 (0.89), SELE (0.96), SELP (0.90).